L-valine biosynthesis in Inquilinus limosus

Class: Amino-acid biosynthesis. Proteins placed by automatic annotation (unreviewed entries).

Sub-pathway: L-valine from pyruvate
Step 1 of 4: acetolactate synthase (EC 2.2.1.6). Genes: BWR60_18870 (A0A211ZJX0), BWR60_18875 (A0A211ZJZ7)
  2 pyruvate + H(+) = (2S)-2-acetolactate + CO2 [RHEA:25249]
Step 2 of 4: ketol-acid reductoisomerase (NADP(+)) (EC 1.1.1.86); ketol-acid reductoisomerase [NAD(P)(+)] (EC 1.1.1.383). Genes: ilvC (BWR60_18865, A0A211ZKG5)
  (2R)-2,3-dihydroxy-3-methylbutanoate + NADP(+) = (2S)-2-acetolactate + NADPH + H(+) [RHEA:22068]
  (2R,3R)-2,3-dihydroxy-3-methylpentanoate + NADP(+) = (S)-2-ethyl-2-hydroxy-3-oxobutanoate + NADPH + H(+) [RHEA:13493]
Step 3 of 4: dihydroxy-acid dehydratase (EC 4.2.1.9). Genes: ilvD (BWR60_24535, A0A211ZH66)
  (2R,3R)-2,3-dihydroxy-3-methylpentanoate = (S)-3-methyl-2-oxopentanoate + H2O [RHEA:27694]
  (2R)-2,3-dihydroxy-3-methylbutanoate = 3-methyl-2-oxobutanoate + H2O [RHEA:24809]
Step 4 of 4: branched-chain-amino-acid transaminase (EC 2.6.1.42). Genes: ilvE (BWR60_05900, A0A211ZSM1)
  L-isoleucine + 2-oxoglutarate = (S)-3-methyl-2-oxopentanoate + L-glutamate [RHEA:24801]
  L-valine + 2-oxoglutarate = 3-methyl-2-oxobutanoate + L-glutamate [RHEA:24813]
  L-leucine + 2-oxoglutarate = 4-methyl-2-oxopentanoate + L-glutamate [RHEA:18321]
